Organism: Extibacter muris. Proteins placed by automatic annotation (unreviewed entries).

Member: glycerol-3-phosphate dehydrogenase [NAD(P)(+)] (EC 1.1.1.94); glycerol-3-phosphate dehydrogenase (NAD(+)) (EC 1.1.1.8). Genes: gpsA (E1963_02490, A0A4R4FHH7)
  sn-glycerol 3-phosphate + NAD(+) = dihydroxyacetone phosphate + NADH + H(+) [RHEA:11092]
  sn-glycerol 3-phosphate + NADP(+) = dihydroxyacetone phosphate + NADPH + H(+) [RHEA:11096]

Pathway: glycerophospholipid metabolism (membrane lipid metabolism) in Extibacter muris.
